Protein modification > phosphorylation > TKL protein kinase superfamily > MLK protein kinase families > protein kinase (MLK-II)
Triticum turgidum, MapMan bin assignment (PLAZA 5.0)

Identifier: 18.4.1.31.2
Parent bin: Protein modification > phosphorylation > TKL protein kinase superfamily > MLK protein kinase families

Genes assigned to this bin (2):
- TRITD7Av1G268470
- TRITD7Bv1G220700
